# Fatty acid biosynthesis - Thermodesulfomicrobium sp. WS
KEGG pathway thew00061
Organism: Thermodesulfomicrobium sp. WS (Prokaryotes > Bacteria > Thermodesulfobacteriota > Thermodesulfomicrobium)
Derived from the reference map by orthology, which does not show that the pathway is active here.
Class: Metabolism > Lipid metabolism

Fatty acid biosynthesis, elongation (module M00083, complete in this genome)
Step 1: Acetyl-[acyl-carrier protein] + Malonyl-[acyl-carrier protein] => Acetoacetyl-[acp]. Acetyl-[acyl-carrier protein] + Malonyl-[acyl-carrier protein] <=> Acetoacetyl-[acp] + CO2 + Acyl-carrier protein (R04355, EC 2.3.1.179). Catalysed by 3-oxoacyl-[acyl-carrier-protein] synthase II: fabF (TDMWS_08440).
Step 2: Acetoacetyl-[acp] <=> (3R)-3-Hydroxybutanoyl-[acyl-carrier protein]. (3R)-3-Hydroxybutanoyl-[acyl-carrier protein] + NADP+ <=> Acetoacetyl-[acp] + NADPH + H+ (R04533, EC 1.1.1.100). Catalysed by 3-oxoacyl-[acyl-carrier protein] reductase: fabG (TDMWS_08460).
Step 3: (3R)-3-Hydroxybutanoyl-[acyl-carrier protein] <=> But-2-enoyl-[acyl-carrier protein]. (3R)-3-Hydroxybutanoyl-[acyl-carrier protein] <=> But-2-enoyl-[acyl-carrier protein] + H2O (R04428, EC 4.2.1.59). Catalysed by 3-hydroxyacyl-[acyl-carrier-protein] dehydratase: fabZ (TDMWS_17750).
Step 4: But-2-enoyl-[acyl-carrier protein] <=> Butyryl-[acp]. Butyryl-[acp] + NAD+ <=> But-2-enoyl-[acyl-carrier protein] + NADH + H+ (R04429, EC 1.3.1.9). Catalysed by enoyl-[acyl-carrier protein] reductase I: fabI (TDMWS_07220). Alternatively: Butyryl-[acp] + NADP+ <=> But-2-enoyl-[acyl-carrier protein] + NADPH + H+ (R04430, EC 1.3.1.10). Catalysed by enoyl-[acyl-carrier protein] reductase I: fabI.
Step 5: Butyryl-[acp] + Malonyl-[acyl-carrier protein] => 3-Oxohexanoyl-[acp]. Butyryl-[acp] + Malonyl-[acyl-carrier protein] <=> 3-Oxohexanoyl-[acp] + CO2 + Acyl-carrier protein (R04952, EC 2.3.1.179). Catalysed by 3-oxoacyl-[acyl-carrier-protein] synthase II: fabF.
Step 6: 3-Oxohexanoyl-[acp] <=> (3R)-3-Hydroxyhexanoyl-[acyl-carrier protein]. (3R)-3-Hydroxyhexanoyl-[acyl-carrier protein] + NADP+ <=> 3-Oxohexanoyl-[acp] + NADPH + H+ (R04953, EC 1.1.1.100). Catalysed by 3-oxoacyl-[acyl-carrier protein] reductase: fabG.
Step 7: (3R)-3-Hydroxyhexanoyl-[acyl-carrier protein] <=> trans-Hex-2-enoyl-[acp]. (3R)-3-Hydroxyhexanoyl-[acyl-carrier protein] <=> trans-Hex-2-enoyl-[acp] + H2O (R04954, EC 4.2.1.59). Catalysed by 3-hydroxyacyl-[acyl-carrier-protein] dehydratase: fabZ.
Step 8: trans-Hex-2-enoyl-[acp] <=> Hexanoyl-[acp]. Hexanoyl-[acp] + NAD+ <=> trans-Hex-2-enoyl-[acp] + NADH + H+ (R04955, EC 1.3.1.9). Catalysed by enoyl-[acyl-carrier protein] reductase I: fabI. Alternatively: Hexanoyl-[acp] + NADP+ <=> trans-Hex-2-enoyl-[acp] + NADPH + H+ (R04956, EC 1.3.1.10). Catalysed by enoyl-[acyl-carrier protein] reductase I: fabI.
Step 9: Hexanoyl-[acp] + Malonyl-[acyl-carrier protein] => 3-Oxooctanoyl-[acp]. Hexanoyl-[acp] + Malonyl-[acyl-carrier protein] <=> 3-Oxooctanoyl-[acp] + CO2 + Acyl-carrier protein (R04957, EC 2.3.1.179). Catalysed by 3-oxoacyl-[acyl-carrier-protein] synthase II: fabF.
Step 10: 3-Oxooctanoyl-[acp] <=> (3R)-3-Hydroxyoctanoyl-[acyl-carrier protein]. (3R)-3-Hydroxyoctanoyl-[acyl-carrier protein] + NADP+ <=> 3-Oxooctanoyl-[acp] + NADPH + H+ (R04536, EC 1.1.1.100). Catalysed by 3-oxoacyl-[acyl-carrier protein] reductase: fabG.
Step 11: (3R)-3-Hydroxyoctanoyl-[acyl-carrier protein] <=> trans-Oct-2-enoyl-[acp]. (3R)-3-Hydroxyoctanoyl-[acyl-carrier protein] <=> trans-Oct-2-enoyl-[acp] + H2O (R04537, EC 4.2.1.59). Catalysed by 3-hydroxyacyl-[acyl-carrier-protein] dehydratase: fabZ.
Step 12: trans-Oct-2-enoyl-[acp] <=> Octanoyl-[acp]. Octanoyl-[acp] + NAD+ <=> trans-Oct-2-enoyl-[acp] + NADH + H+ (R04958, EC 1.3.1.9). Catalysed by enoyl-[acyl-carrier protein] reductase I: fabI. Alternatively: Octanoyl-[acp] + NADP+ <=> trans-Oct-2-enoyl-[acp] + NADPH + H+ (R04959, EC 1.3.1.10). Catalysed by enoyl-[acyl-carrier protein] reductase I: fabI.
Step 13: Octanoyl-[acp] + Malonyl-[acyl-carrier protein] => 3-Oxodecanoyl-[acp]. Octanoyl-[acp] + Malonyl-[acyl-carrier protein] <=> 3-Oxodecanoyl-[acp] + CO2 + Acyl-carrier protein (R04960, EC 2.3.1.179). Catalysed by 3-oxoacyl-[acyl-carrier-protein] synthase II: fabF.
Step 14: 3-Oxodecanoyl-[acp] <=> (3R)-3-Hydroxydecanoyl-[acyl-carrier protein]. (3R)-3-Hydroxydecanoyl-[acyl-carrier protein] + NADP+ <=> 3-Oxodecanoyl-[acp] + NADPH (R04534, EC 1.1.1.100). Catalysed by 3-oxoacyl-[acyl-carrier protein] reductase: fabG.
Step 15: (3R)-3-Hydroxydecanoyl-[acyl-carrier protein] <=> trans-Dec-2-enoyl-[acp]. (3R)-3-Hydroxydecanoyl-[acyl-carrier protein] <=> trans-Dec-2-enoyl-[acp] + H2O (R04535, EC 4.2.1.59). Catalysed by 3-hydroxyacyl-[acyl-carrier-protein] dehydratase: fabZ.
Step 16: trans-Dec-2-enoyl-[acp] <=> Decanoyl-[acp]. Decanoyl-[acp] + NAD+ <=> trans-Dec-2-enoyl-[acp] + NADH + H+ (R04961, EC 1.3.1.9). Catalysed by enoyl-[acyl-carrier protein] reductase I: fabI. Alternatively: Decanoyl-[acp] + NADP+ <=> trans-Dec-2-enoyl-[acp] + NADPH + H+ (R04962, EC 1.3.1.10). Catalysed by enoyl-[acyl-carrier protein] reductase I: fabI.
Step 17: Decanoyl-[acp] + Malonyl-[acyl-carrier protein] => 3-Oxododecanoyl-[acp]. Decanoyl-[acp] + Malonyl-[acyl-carrier protein] <=> 3-Oxododecanoyl-[acp] + CO2 + Acyl-carrier protein (R04963, EC 2.3.1.179). Catalysed by 3-oxoacyl-[acyl-carrier-protein] synthase II: fabF.
Step 18: 3-Oxododecanoyl-[acp] <=> (3R)-3-Hydroxydodecanoyl-[acyl-carrier protein]. (3R)-3-Hydroxydodecanoyl-[acyl-carrier protein] + NADP+ <=> 3-Oxododecanoyl-[acp] + NADPH + H+ (R04964, EC 1.1.1.100). Catalysed by 3-oxoacyl-[acyl-carrier protein] reductase: fabG.
Step 19: (3R)-3-Hydroxydodecanoyl-[acyl-carrier protein] <=> trans-Dodec-2-enoyl-[acp]. (3R)-3-Hydroxydodecanoyl-[acyl-carrier protein] <=> trans-Dodec-2-enoyl-[acp] + H2O (R04965, EC 4.2.1.59). Catalysed by 3-hydroxyacyl-[acyl-carrier-protein] dehydratase: fabZ.
Step 20: trans-Dodec-2-enoyl-[acp] <=> Dodecanoyl-[acyl-carrier protein]. Dodecanoyl-[acyl-carrier protein] + NAD+ <=> trans-Dodec-2-enoyl-[acp] + NADH + H+ (R04724, EC 1.3.1.9). Catalysed by enoyl-[acyl-carrier protein] reductase I: fabI. Alternatively: Dodecanoyl-[acyl-carrier protein] + NADP+ <=> trans-Dodec-2-enoyl-[acp] + NADPH + H+ (R04725, EC 1.3.1.10). Catalysed by enoyl-[acyl-carrier protein] reductase I: fabI.
Step 21: Dodecanoyl-[acyl-carrier protein] + Malonyl-[acyl-carrier protein] => 3-Oxotetradecanoyl-[acp]. Dodecanoyl-[acyl-carrier protein] + Malonyl-[acyl-carrier protein] <=> 3-Oxotetradecanoyl-[acp] + CO2 + Acyl-carrier protein (R04726, EC 2.3.1.179). Catalysed by 3-oxoacyl-[acyl-carrier-protein] synthase II: fabF.
Step 22: 3-Oxotetradecanoyl-[acp] <=> (3R)-3-Hydroxytetradecanoyl-[acyl-carrier protein]. (3R)-3-Hydroxytetradecanoyl-[acyl-carrier protein] + NADP+ <=> 3-Oxotetradecanoyl-[acp] + NADPH + H+ (R04566, EC 1.1.1.100). Catalysed by 3-oxoacyl-[acyl-carrier protein] reductase: fabG.
Step 23: (3R)-3-Hydroxytetradecanoyl-[acyl-carrier protein] <=> trans-Tetradec-2-enoyl-[acp]. (3R)-3-Hydroxytetradecanoyl-[acyl-carrier protein] <=> trans-Tetradec-2-enoyl-[acp] + H2O (R04568, EC 4.2.1.59). Catalysed by 3-hydroxyacyl-[acyl-carrier-protein] dehydratase: fabZ.
Step 24: trans-Tetradec-2-enoyl-[acp] <=> Tetradecanoyl-[acp]. Tetradecanoyl-[acp] + NAD+ <=> trans-Tetradec-2-enoyl-[acp] + NADH + H+ (R04966, EC 1.3.1.9). Catalysed by enoyl-[acyl-carrier protein] reductase I: fabI. Alternatively: Tetradecanoyl-[acp] + NADP+ <=> trans-Tetradec-2-enoyl-[acp] + NADPH + H+ (R04967, EC 1.3.1.10). Catalysed by enoyl-[acyl-carrier protein] reductase I: fabI.
Step 25: Tetradecanoyl-[acp] + Malonyl-[acyl-carrier protein] => 3-Oxohexadecanoyl-[acp]. Tetradecanoyl-[acp] + Malonyl-[acyl-carrier protein] <=> 3-Oxohexadecanoyl-[acp] + CO2 + Acyl-carrier protein (R04968, EC 2.3.1.179). Catalysed by 3-oxoacyl-[acyl-carrier-protein] synthase II: fabF.
Step 26: 3-Oxohexadecanoyl-[acp] <=> (3R)-3-Hydroxypalmitoyl-[acyl-carrier protein]. (3R)-3-Hydroxypalmitoyl-[acyl-carrier protein] + NADP+ <=> 3-Oxohexadecanoyl-[acp] + NADPH + H+ (R04543, EC 1.1.1.100). Catalysed by 3-oxoacyl-[acyl-carrier protein] reductase: fabG.
Step 27: (3R)-3-Hydroxypalmitoyl-[acyl-carrier protein] <=> trans-Hexadec-2-enoyl-[acp]. (3R)-3-Hydroxypalmitoyl-[acyl-carrier protein] <=> trans-Hexadec-2-enoyl-[acp] + H2O (R04544, EC 4.2.1.59). Catalysed by 3-hydroxyacyl-[acyl-carrier-protein] dehydratase: fabZ.
Step 28: trans-Hexadec-2-enoyl-[acp] <=> Hexadecanoyl-[acp]. Hexadecanoyl-[acp] + NAD+ <=> trans-Hexadec-2-enoyl-[acp] + NADH + H+ (R04969, EC 1.3.1.9). Catalysed by enoyl-[acyl-carrier protein] reductase I: fabI. Alternatively: Hexadecanoyl-[acp] + NADP+ <=> trans-Hexadec-2-enoyl-[acp] + NADPH + H+ (R04970, EC 1.3.1.10). Catalysed by enoyl-[acyl-carrier protein] reductase I: fabI.

Fatty acid biosynthesis, initiation (module M00082, partly present)
Step 1: Acetyl-CoA <=> Malonyl-CoA. ATP + Acetyl-CoA + HCO3- <=> ADP + Orthophosphate + Malonyl-CoA (R00742, EC 6.4.1.2). Catalysed by acetyl-CoA carboxylase carboxyl transferase subunit alpha: TDMWS_07390.
Step 2: Malonyl-CoA => Malonyl-[acyl-carrier protein]. Malonyl-CoA + Acyl-carrier protein <=> CoA + Malonyl-[acyl-carrier protein] (R01626, EC 2.3.1.39). Catalysed by [acyl-carrier-protein] S-malonyltransferase: fabD (TDMWS_14400).
Step 3: From the substrate of step 1: Acetyl-CoA => Acetyl-[acyl-carrier protein]. Reaction R01624. No gene is listed for this step.
Step 4: Acetyl-[acyl-carrier protein] + Malonyl-[acyl-carrier protein] => Acetoacetyl-[acp]. Reaction R04355 (fabF), as in step 1 of module M00083.
- Alternative to steps 3-4: Acetyl-CoA + Malonyl-[acyl-carrier protein] => Acetoacetyl-[acp]. Acetyl-CoA + Malonyl-[acyl-carrier protein] <=> Acetoacetyl-[acp] + CoA + CO2 (R10707, EC 2.3.1.180). Catalysed by 3-oxoacyl-[acyl-carrier-protein] synthase III: fabH (TDMWS_08470).

Further reactions
- Hexadecanoic acid => Palmitoyl-CoA. ATP + Hexadecanoic acid + CoA <=> AMP + Palmitoyl-CoA + Diphosphate (R01280, EC 6.2.1.3). Catalysed by long-chain-fatty-acid---CoA ligase: fadD (TDMWS_14350).
- Acyl-[acyl-carrier protein] + Malonyl-[acyl-carrier protein] => 3-Oxoacyl-[acyl-carrier protein]. Acyl-[acyl-carrier protein] + Malonyl-[acyl-carrier protein] <=> 3-Oxoacyl-[acyl-carrier protein] + CO2 + Acyl-carrier protein (R02768, EC 2.3.1.179). Catalysed by 3-oxoacyl-[acyl-carrier-protein] synthase II: fabF.
- 3-Oxoacyl-[acyl-carrier protein] <=> (3R)-3-Hydroxyacyl-[acyl-carrier protein]. (3R)-3-Hydroxyacyl-[acyl-carrier protein] + NADP+ <=> 3-Oxoacyl-[acyl-carrier protein] + NADPH + H+ (R02767, EC 1.1.1.100). Catalysed by 3-oxoacyl-[acyl-carrier protein] reductase: fabG.
- (3R)-3-Hydroxyacyl-[acyl-carrier protein] <=> trans-2,3-Dehydroacyl-[acyl-carrier protein]. (3R)-3-Hydroxyacyl-[acyl-carrier protein] <=> trans-2,3-Dehydroacyl-[acyl-carrier protein] + H2O (R10208, EC 4.2.1.59). Catalysed by 3-hydroxyacyl-[acyl-carrier-protein] dehydratase: fabZ.
- trans-2,3-Dehydroacyl-[acyl-carrier protein] <=> Acyl-[acyl-carrier protein]. Acyl-[acyl-carrier protein] + NAD+ <=> trans-2,3-Dehydroacyl-[acyl-carrier protein] + NADH + H+ (R01403, EC 1.3.1.9). Catalysed by enoyl-[acyl-carrier protein] reductase I: fabI.
- trans-2,3-Dehydroacyl-[acyl-carrier protein] <=> Acyl-[acyl-carrier protein]. Acyl-[acyl-carrier protein] + NADP+ <=> trans-2,3-Dehydroacyl-[acyl-carrier protein] + NADPH + H+ (R01404, EC 1.3.1.10). Catalysed by enoyl-[acyl-carrier protein] reductase I: fabI.
- Hexadecanoyl-[acp] + Malonyl-[acyl-carrier protein] => 3-Oxostearoyl-[acp]. Hexadecanoyl-[acp] + Malonyl-[acyl-carrier protein] <=> 3-Oxostearoyl-[acp] + Acyl-carrier protein + CO2 (R07762, EC 2.3.1.179). Catalysed by 3-oxoacyl-[acyl-carrier-protein] synthase II: fabF.
- 3-Oxostearoyl-[acp] <=> (3R)-3-Hydroxyoctadecanoyl-[acyl-carrier protein]. 3-Oxostearoyl-[acp] + NADPH + H+ <=> (3R)-3-Hydroxyoctadecanoyl-[acyl-carrier protein] + NADP+ (R07763, EC 1.1.1.100). Catalysed by 3-oxoacyl-[acyl-carrier protein] reductase: fabG.
- (3R)-3-Hydroxyoctadecanoyl-[acyl-carrier protein] <=> (2E)-Octadecenoyl-[acp]. (3R)-3-Hydroxyoctadecanoyl-[acyl-carrier protein] <=> (2E)-Octadecenoyl-[acp] + H2O (R07764, EC 2.3.1.-, 4.2.1.-). Catalysed by 3-hydroxyacyl-[acyl-carrier-protein] dehydratase: fabZ.
- (2E)-Octadecenoyl-[acp] <=> Octadecanoyl-[acyl-carrier protein]. (2E)-Octadecenoyl-[acp] + NADH + H+ <=> Octadecanoyl-[acyl-carrier protein] + NAD+ (R07765, EC 1.3.1.9). Catalysed by enoyl-[acyl-carrier protein] reductase I: fabI.
- Long-chain fatty acid => Long-chain acyl-CoA. ATP + Long-chain fatty acid + CoA <=> AMP + Diphosphate + Long-chain acyl-CoA (R00390, EC 6.2.1.3). Catalysed by long-chain-fatty-acid---CoA ligase: fadD.

Compounds on the reference map, across all species
Acetyl-CoA; Malonyl-CoA; Palmitoyl-CoA; Acyl-[acyl-carrier protein]; Acyl-carrier protein; Hexadecanoic acid; Malonate; Long-chain fatty acid; 3-Oxoacyl-[acyl-carrier protein]; trans-2,3-Dehydroacyl-[acyl-carrier protein]; (9Z)-Octadecenoic acid; Oleoyl-[acyl-carrier protein]; Malonyl-[acyl-carrier protein]; (3R)-3-Hydroxyacyl-[acyl-carrier protein]; Octadecanoic acid; Decanoic acid; Dodecanoic acid; Long-chain acyl-CoA; Acetyl-[acyl-carrier protein]; Octadecanoyl-[acyl-carrier protein]; cis-Dec-3-enoyl-[acp]; But-2-enoyl-[acyl-carrier protein]; (3R)-3-Hydroxybutanoyl-[acyl-carrier protein]; (3R)-3-Hydroxydecanoyl-[acyl-carrier protein]; (3R)-3-Hydroxyoctanoyl-[acyl-carrier protein]; (3R)-3-Hydroxypalmitoyl-[acyl-carrier protein]; (3R)-3-Hydroxytetradecanoyl-[acyl-carrier protein]; Dodecanoyl-[acyl-carrier protein]; Acetoacetyl-[acp]; Butyryl-[acp]; 3-Oxohexanoyl-[acp]; (3R)-3-Hydroxyhexanoyl-[acyl-carrier protein]; trans-Hex-2-enoyl-[acp]; Hexanoyl-[acp]; 3-Oxooctanoyl-[acp]; trans-Oct-2-enoyl-[acp]; Octanoyl-[acp]; 3-Oxodecanoyl-[acp]; trans-Dec-2-enoyl-[acp]; Decanoyl-[acp]; 3-Oxododecanoyl-[acp]; (3R)-3-Hydroxydodecanoyl-[acyl-carrier protein]; trans-Dodec-2-enoyl-[acp]; 3-Oxotetradecanoyl-[acp]; trans-Tetradec-2-enoyl-[acp]; Tetradecanoyl-[acp]; 3-Oxohexadecanoyl-[acp]; trans-Hexadec-2-enoyl-[acp]; Hexadecanoyl-[acp]; Octanoic acid; Tetradecanoic acid; (9Z)-Hexadecenoic acid; 3-Oxostearoyl-[acp]; (3R)-3-Hydroxyoctadecanoyl-[acyl-carrier protein]; (2E)-Octadecenoyl-[acp]; Hexadecenoyl-[acyl-carrier protein]; Long-chain acyl-[acyl-carrier protein]; n-7 Unsaturated acyl-[acyl-carrier protein]

Modules complete in this genome
- beta-Oxidation, acyl-CoA synthesis (M00086)
- Fatty acid biosynthesis, elongation (M00083)

Related pathways
- Citrate cycle (TCA cycle); Fatty acid degradation; Mycolic acid biosynthesis; beta-Alanine metabolism; Glycerolipid metabolism; Glycerophospholipid metabolism; Pyruvate metabolism; Lipoic acid metabolism
